DTTP biosynthesis in Beauveria brongniartii RCEF 3172

Class: Pyrimidine metabolism. Proteins placed by automatic annotation (unreviewed entries).

Member: thymidylate synthase (EC 2.1.1.45). Genes: BBO_01831 (A0A167JFW0)
  dUMP + (6R)-5,10-methylene-5,6,7,8-tetrahydrofolate = 7,8-dihydrofolate + dTMP [RHEA:12104]
